Organism: Telluria aromaticivorans. Proteins placed by automatic annotation (unreviewed entries).

Sub-pathway: S-adenosyl-L-methionine from L-methionine
Step 1 of 1: methionine adenosyltransferase (EC 2.5.1.6). Genes: metK (HGB41_13965, A0A7Y2JZY4)
  L-methionine + ATP + H2O = S-adenosyl-L-methionine + phosphate + diphosphate [RHEA:21080]

Pathway: S-adenosyl-L-methionine biosynthesis (amino-acid biosynthesis) in Telluria aromaticivorans.
